2711221.3 (emmamglass/ProbioticsAndWomensHealth): Pyrimidine metabolism
Organism: Vibrio ziniensis
76 reactions and 68 genes.
The model file names no subsystems; reactions are grouped by the subsystem or pathway that their identifiers have in BiGG, VMH, KEGG or MetaCyc, so a group may be only a fragment of its pathway.
Gene identifiers with a prefix, such as vfl:AL536_16580, appear to be sequence matches in KEGG and can belong to other species.

1. Cytidine-5'-Monophosphate Phosphoribohydrolase, EC 3.2.2.10
   CMP + H2O <=> Cytosine + alpha-D-Ribose 5-phosphate  (cytosol)
   Genes: vfl:AL536_16580

2. Cytidine:orthophosphate alpha-D-ribosyltransferase, EC 2.4.2.2
   Cytosine + Ribose 1-phosphate => Phosphate + Cytidine  (cytosol)
   Genes: vmi:AL543_00750

3. Cytidine Deaminase, EC 3.5.4.5
   H2O + H+ + Cytidine <=> NH3 + Uridine  (cytosol)
   Genes: dau:Daud_2046 or vfu:vfu_A02124

4. Uridine:Phosphate Alpha-D-Ribosyltransferase, EC 2.4.2.2, 2.4.2.3
   Phosphate + Uridine <=> Uracil + Ribose 1-phosphate  (cytosol)
   Genes: vmi:AL543_00750 or vfu:vfu_A02570

5. deoxyuridine:orthophosphate 2-deoxy-D-ribosyltransferase, EC 2.4.2.1, 2.4.2.23, 2.4.2.3
   Deoxyuridine + Phosphate <=> Uracil + deoxyribose-1-phosphate  (cytosol)
   Genes: vfl:AL536_07180 or apv:Apar_0977 or vfu:vfu_A02880 or vfu:vfu_A02570 or vfl:AL536_17585

6. Uracil,Fmnh2:Oxygen Oxidoreductase (Uracil Hydroxylating, Ring-Opening), EC 1.14.99.46
   FMNH2 + O2 + Uracil => (2Z)-3-(carbamoylamino)prop-2-eneperoxoic acid + FMN  (cytosol)
   Genes: plul:FOB45_22260 or ege:EM595_p0488

7. (Z)-3-ureidoacrylate-peracid amidohydrolase, EC 3.5.1.-, 3.5.1.110
   H2O + (2Z)-3-(carbamoylamino)prop-2-eneperoxoic acid <=> (2Z)-3-aminoprop-2-eneperoxoic acid + H+ + Carbamate  (cytosol)
   Genes: pstt:CH92_21420 or anr:Ana3638_16295

8. UMP diphosphorylase, EC 2.4.2.9
   Uracil + PRPP => PPi + H+ + UMP  (cytosol)
   Genes: vmi:AL543_20450

9. Rxnqt-4150, EC 3.1.3.5
   H2O + UMP => Uridine + Phosphate  (cytosol)
   Genes: vfu:vfu_B00241 or vfl:AL536_18150 or bana:BARAN1_0251 or vch:VCA0608 or vfl:AL536_09620 or hip:CGSHiEE_04680

10. ITP:uridine 5'-phosphotransferase, EC 2.7.1.48
   ITP + Uridine <=> H+ + IDP + UMP  (cytosol)
   Genes: vtu:IX91_10815

11. ITP:cytidine 5'-phosphotransferase, EC 2.7.1.48
   ITP + Cytidine <=> CMP + H+ + IDP  (cytosol)
   Genes: vtu:IX91_10815

12. Ump Kinase, EC 2.7.4.14, 2.7.4.22, 2.7.4.4
   ATP + H+ + UMP <=> ADP + UDP  (cytosol)
   Genes: vfu:vfu_A01071 or vfl:AL536_15490

13. dUTP:uridine 5'-phosphotransferase, EC 2.7.1.48
   Uridine + dUTP <=> H+ + UMP + dUDP  (cytosol)
   Genes: vtu:IX91_10815

14. dGTP:uridine 5'-phosphotransferase, EC 2.7.1.48
   dGTP + Uridine <=> H+ + UMP + dGDP  (cytosol)
   Genes: vtu:IX91_10815

15. GTP:uridine 5'-phosphotransferase, EC 2.7.1.48
   GTP + Uridine <=> GDP + H+ + UMP  (cytosol)
   Genes: vtu:IX91_10815

16. UTP:uridine 5'-phosphotransferase, EC 2.7.1.48
   UTP + Uridine <=> UDP + H+ + UMP  (cytosol)
   Genes: vtu:IX91_10815

17. dCTP:uridine 5'-phosphotransferase, EC 2.7.1.48
   Uridine + dCTP <=> H+ + UMP + dCDP  (cytosol)
   Genes: vtu:IX91_10815

18. dTTP:uridine 5'-phosphotransferase, EC 2.7.1.48
   Uridine + TTP <=> H+ + UMP + dTDP  (cytosol)
   Genes: vtu:IX91_10815

19. ATP:uridine 5'-phosphotransferase, EC 2.7.1.48
   ATP + Uridine <=> ADP + H+ + UMP  (cytosol)
   Genes: vtu:IX91_10815

20. dATP:uridine 5'-phosphotransferase, EC 2.7.1.48
   dATP + Uridine <=> H+ + UMP + dADP  (cytosol)
   Genes: vtu:IX91_10815

21. dATP:cytidine 5'-phosphotransferase, EC 2.7.1.48
   dATP + Cytidine <=> CMP + H+ + dADP  (cytosol)
   Genes: vtu:IX91_10815

22. Thymidylate Kinase, EC 2.7.4.12, 2.7.4.13, 2.7.4.9
   ATP + H+ + dTMP <=> dTDP + ADP  (cytosol)
   Genes: vfl:AL536_10505

23. dTTP:cytidine 5'-phosphotransferase, EC 2.7.1.48
   TTP + Cytidine <=> CMP + H+ + dTDP  (cytosol)
   Genes: vtu:IX91_10815

24. Dtdp Phosphotransferase, EC 2.7.4.6
   ATP + dTDP <=> ADP + TTP  (cytosol)
   Genes: vha:VIBHAR_01064

25. 2'-Deoxycytidine diphosphate:oxidized-thioredoxin 2'-oxidoreductase, EC 1.17.4.1
   CDP + trdrd <=> dCDP + H2O + trdox  (cytosol)
   Genes: apc:HIMB59_00005020 or vfu:vfu_A01739 or vfu:vfu_A01738

26. Cytidylate Kinase, EC 2.7.4.14, 2.7.4.25
   ATP + H+ + dCMP <=> ADP + dCDP  (cytosol)
   Genes: vfl:AL536_15490

27. dCTP:cytidine 5'-phosphotransferase, EC 2.7.1.48
   dCTP + Cytidine <=> CMP + H+ + dCDP  (cytosol)
   Genes: vtu:IX91_10815

28. Dcdp Phosphotransferase, EC 2.7.4.6
   ATP + dCDP <=> ADP + dCTP  (cytosol)
   Genes: vha:VIBHAR_01064

29. Thioredoxin Reductase (Nadph), EC 1.6.4.5, 1.8.1.9
   trdox + NADPH + H+ <=> trdrd + NADP  (cytosol)
   Genes: vpk:M636_15550 or sali:L593_11230 or chy:CHY_0560 or tac:Ta0984 or mtu:Rv1471 or ipo:Ilyop_2474

30. 2'-Deoxyuridine 5'-diphosphate:oxidized-thioredoxin, EC 1.17.4.1
   UDP + trdrd <=> dUDP + H2O + trdox  (cytosol)
   Genes: apc:HIMB59_00005020 or vfu:vfu_A01739 or vfu:vfu_A01738

31. ATP:dUMP phosphotransferase, EC 2.7.4.4, 2.7.4.9
   ATP + H+ + dUMP <=> ADP + dUDP  (cytosol)
   Genes: vfl:AL536_10505

32. dUTP:cytidine 5'-phosphotransferase, EC 2.7.1.48
   dUTP + Cytidine <=> CMP + H+ + dUDP  (cytosol)
   Genes: vtu:IX91_10815

33. Dudp Phosphotransferase, EC 2.7.4.6
   ATP + dUDP <=> ADP + dUTP  (cytosol)
   Genes: vha:VIBHAR_01064

34. Dutp Pyrophosphatase, EC 3.6.1.19, 3.6.1.23
   dUTP + H2O => PPi + 2 H+ + dUMP  (cytosol)
   Genes: ntr:B0W44_04475 or aaxa:NCTC10138_00612 or pbq:C3V37_07720 or gct:GC56T3_0826 or vfl:AL536_18480

35. Dcmp Aminohydrolase, EC 3.5.4.12
   dCMP + H2O + H+ <=> dUMP + NH3  (cytosol)
   Genes: vfu:vfu_B01306

36. 5'-Nucleotidase (Dump), EC 3.1.3.5
   H2O + dUMP => Phosphate + Deoxyuridine  (cytosol)
   Genes: vfu:vfu_B00241 or vfl:AL536_18150 or bana:BARAN1_0251 or vch:VCA0608 or vfl:AL536_09620 or vfu:vfu_A01336 or hip:CGSHiEE_04680

37. ATP:deoxyuridine 5'-phosphotransferase, EC 2.7.1.21
   ATP + Deoxyuridine <=> ADP + H+ + dUMP  (cytosol)
   Genes: vfl:AL536_12200

38. 5,10-Methylenetetrahydrofolate:dUMP C-methyltransferase, EC 2.1.1.45
   5-10-Methylenetetrahydrofolate + dUMP => dTMP + Dihydrofolate  (cytosol)
   Genes: vfl:AL536_08655

39. 5'-nucleotidase (dTMP), EC 3.1.3.35, 3.1.3.5
   dTMP + H2O => Thymidine + Phosphate  (cytosol)
   Genes: vfu:vfu_B00241 or vfl:AL536_18150 or bana:BARAN1_0251 or vch:VCA0608 or vfl:AL536_09620 or vfu:vfu_A01336 or hip:CGSHiEE_04680

40. Thymidine:Phosphate Deoxy-Alpha-D-Ribosyltransferase, EC 2.4.2.2, 2.4.2.4
   Phosphate + Thymidine <=> Thymine + deoxyribose-1-phosphate  (cytosol)
   Genes: vmi:AL543_00750 or vfu:vfu_A02880

41. 5-Methylcytosine aminohydrolase, EC 3.5.4.1
   5-Methylcytosine + H2O + H+ <=> Thymine + NH3  (cytosol)
   Genes: spl:Spea_2187

42. ATP:thymidine 5'-phosphotransferase, EC 2.7.1.21
   Thymidine + ATP <=> dTMP + ADP + H+  (cytosol)
   Genes: vfl:AL536_12200

43. Deoxycytidine aminohydrolase, EC 3.5.4.14, 3.5.4.5
   H2O + H+ + Deoxycytidine <=> NH3 + Deoxyuridine  (cytosol)
   Genes: dau:Daud_2046 or vfu:vfu_A02124

44. dGTP:cytidine 5'-phosphotransferase, EC 2.7.1.48
   dGTP + Cytidine <=> CMP + H+ + dGDP  (cytosol)
   Genes: vtu:IX91_10815

45. 5-ribosyluracil 5-phosphate synthetase, EC 3.2.-.-, 4.2.1.70
   Uracil + ribose-5-phosphate <=> H2O + Pseudouridine 5'-phosphate  (cytosol)
   Genes: fbl:Fbal_0380

46. ATP:pseudouridine 5'-phosphotransferase, EC 2.7.1.83
   Pseudouridine + ATP <=> Pseudouridine 5'-phosphate + ADP + H+  (cytosol)
   Genes: fbl:Fbal_0379 or scd:Spica_1543

47. UTP:cytidine 5'-phosphotransferase, EC 2.7.1.48
   UTP + Cytidine <=> UDP + CMP + H+  (cytosol)
   Genes: vtu:IX91_10815

48. ATP:cytidine 5'-phosphotransferase, EC 2.7.1.-, 2.7.1.213, 2.7.1.48
   ATP + Cytidine <=> ADP + CMP + H+  (cytosol)
   Genes: vtu:IX91_10815

49. GTP:cytidine 5'-phosphotransferase, EC 2.7.1.-, 2.7.1.48
   GTP + Cytidine <=> GDP + CMP + H+  (cytosol)
   Genes: vtu:IX91_10815

50. Cytosine aminohydrolase, EC 3.5.4.1
   H2O + H+ + Cytosine => NH3 + Uracil  (cytosol)
   Genes: spl:Spea_2187

51. 3-Hydroxypropionate:Nadp+ Oxidoreductase, EC 1.1.1.-, 1.1.1.298
   Hydracrylic acid + NADP <=> 3-Oxopropanoate + NADPH + H+  (cytosol)
   Genes: afla:FHG64_09095 or msr:AU15_11490

52. R09983, EC 3.5.1.-
   (2Z)-3-aminoprop-2-enoate + H2O + H+ <=> NH3 + 3-Oxopropanoate  (cytosol)
   Genes: kro:BVG79_02012

53. 5'-Nucleotidase (Dcmp), EC 3.1.3.-, 3.1.3.5
   H2O + dCMP => Deoxycytidine + Phosphate  (cytosol)
   Genes: vfu:vfu_B00241 or vfl:AL536_18150 or bana:BARAN1_0251 or vch:VCA0608 or vfl:AL536_09620 or vfu:vfu_A01336 or hip:CGSHiEE_04680

54. Cytidine-5'-Monophosphate Phosphohydrolase, EC 3.1.3.5, 3.1.3.91
   H2O + CMP => Cytidine + Phosphate  (cytosol)
   Genes: vfu:vfu_B00241 or vfl:AL536_18150 or bana:BARAN1_0251 or vch:VCA0608 or vfl:AL536_09620 or hip:CGSHiEE_04680

55. CARBPSYN-RXN, EC 6.3.5.5
   H2O + 2 ATP + L-Glutamine + H2CO3 => Carbamoylphosphate + 2 ADP + Phosphate + L-Glutamate + 2 H+  (cytosol)
   Genes: vfl:AL536_17800 or vfl:AL536_17795 or haxi:HAALTHF_04080n

56. ASPCARBTRANS-RXN, EC 2.1.3.2
   L-Aspartate + Carbamoylphosphate => Phosphate + H+ + N-Carbamoyl-L-aspartate  (cytosol)
   Genes: vfl:AL536_07680 or vfl:AL536_07685

57. Dihydroorotase, EC 3.5.2.3
   N-Carbamoyl-L-aspartate + H+ <=> S-Dihydroorotate + H2O  (cytosol)
   Genes: vfl:AL536_01205

58. (S)-Dihydroorotate:Nad+ Oxidoreductase, EC 1.3.1.14, 1.3.3.2
   NAD + S-Dihydroorotate <=> Orotate + NADH + H+  (cytosol)
   Genes: lgr:LCGT_1337 or tpie:A7C91_01905 or mmh:Mmah_1462

59. OPRT, EC 2.4.2.10
   Orotidylic acid + PPi + H+ <=> PRPP + Orotate  (cytosol)
   Genes: vsh:BSZ05_05355

60. (S)-dihydroorotate:quinone oxidoreductase, EC 1.3.5.2
   S-Dihydroorotate + Chinone <=> Orotate + Quinol  (cytosol)
   Genes: vfl:AL536_13665

61. Udpglucose Pyrophosphohydrolase, EC 3.6.1.45, 3.6.1.8, 3.6.1.9
   H2O + UDP-glucose => 2 H+ + Glucose-1-phosphate + UMP  (cytosol)
   Genes: vfl:AL536_08030 or smav:CFF01_13380

62. 2',3'-Cyclic UMP 3'-nucleotidohydrolase, EC 3.1.4.16
   2',3'-Cyclic UMP + H2O <=> 3'-UMP + H+  (cytosol)
   Genes: vch:VC2562

63. 3'-nucleotidase (3'-UMP), EC 3.1.3.6
   H2O + 3'-UMP => Phosphate + Uridine  (cytosol)
   Genes: vch:VC2562

64. 2',3'-Cyclic CMP 3'-nucleotidohydrolase, EC 3.1.4.16
   2',3'-Cyclic CMP + H2O <=> 3'-CMP + H+  (cytosol)
   Genes: vch:VC2562

65. 3'-nucleotidase (3'-cMP), EC 3.1.3.6
   H2O + 3'-CMP => Phosphate + Cytidine  (cytosol)
   Genes: vch:VC2562

66. Ureidoacrylate Amidohydrolase, EC 3.5.1.110
   (2Z)-3-(carbamoylamino)prop-2-enoate + H2O => (2Z)-3-aminoprop-2-enoate + H+ + Carbamate  (cytosol)
   Genes: pstt:CH92_21420 or anr:Ana3638_16295

67. P1,P4-Bis(5'-Uridyl)-Tetraphosphate Uridylohydrolase, EC 3.6.1.17
   UppppU + H2O => UTP + H+ + UMP  (cytosol)
   Genes: psl:Psta_4141

68. Uridine triphosphate pyrophosphohydrolase, EC 3.6.1.19, 3.6.1.8
   UTP + H2O => PPi + 2 H+ + UMP  (cytosol)
   Genes: vfl:AL536_08030 or smav:CFF01_13380

69. CTP synthase, EC 6.3.4.2
   H2O + ATP + L-Glutamine + UTP => ADP + Phosphate + L-Glutamate + CTP + 2 H+  (cytosol)
   Genes: vha:VIBHAR_03526 or hhm:BN341_18130

70. Ctp Diphosphohydrolase (Diphosphate-Forming), EC 3.6.1.-, 3.6.1.65, 3.6.1.8
   CTP + H2O => PPi + CMP + 2 H+  (cytosol)
   Genes: vfl:AL536_08030 or smav:CFF01_13380

71. ATP:CDP phosphotransferase, EC 2.7.4.6
   ATP + CDP <=> ADP + CTP  (cytosol)
   Genes: vha:VIBHAR_01064

72. Utp:Ammonia Ligase (Adp-Forming), EC 6.3.4.2
   ATP + NH3 + UTP => ADP + Phosphate + CTP + 2 H+  (cytosol)
   Genes: vha:VIBHAR_03526 or hhm:BN341_18130

73. ATP:UDP phosphotransferase, EC 2.7.4.6
   ATP + UDP <=> ADP + UTP  (cytosol)
   Genes: vha:VIBHAR_01064

74. Cytidylate Kinase, EC 2.7.4.14, 2.7.4.25
   ATP + CMP + H+ <=> ADP + CDP  (cytosol)
   Genes: vfl:AL536_15490

75. ODCase, EC 4.1.1.23
   H+ + Orotidylic acid => CO2 + UMP  (cytosol)
   Genes: vfl:AL536_15465

76. Atp:2'-Deoxy-5-Hydroxymethylcytidine-5'-Diphosphate Phosphotransferase, EC 2.7.4.6
   2'-Deoxy-5-hydroxymethylcytidine-5'-diphosphate + ATP <=> 2'-Deoxy-5-hydroxymethylcytidine-5'-triphosphate + ADP  (cytosol)
   Genes: vha:VIBHAR_01064

Genes: vfl:AL536_07180, apv:Apar_0977, vfu:vfu_A02880, vfu:vfu_A02570, vfl:AL536_17585, vfl:AL536_16580, afla:FHG64_09095, msr:AU15_11490, plul:FOB45_22260, ege:EM595_p0488, vfu:vfu_B01306, vpk:M636_15550, sali:L593_11230, chy:CHY_0560, tac:Ta0984, mtu:Rv1471, ipo:Ilyop_2474, vfu:vfu_B00241, vfl:AL536_18150, bana:BARAN1_0251, vch:VCA0608, vfl:AL536_09620, vfu:vfu_A01336, hip:CGSHiEE_04680, vfl:AL536_17800, vfl:AL536_17795, haxi:HAALTHF_04080n, vfl:AL536_08030, smav:CFF01_13380, vfl:AL536_01205, vmi:AL543_00750, ntr:B0W44_04475, aaxa:NCTC10138_00612, pbq:C3V37_07720, gct:GC56T3_0826, vfl:AL536_18480, vch:VC2562, vha:VIBHAR_03526, hhm:BN341_18130, vfl:AL536_12200, kro:BVG79_02012, dau:Daud_2046, vfu:vfu_A02124, apc:HIMB59_00005020, vfu:vfu_A01739, vfu:vfu_A01738, lgr:LCGT_1337, tpie:A7C91_01905, mmh:Mmah_1462, spl:Spea_2187, vfu:vfu_A01071, vfl:AL536_15490, fbl:Fbal_0379, scd:Spica_1543, vmi:AL543_20450, pstt:CH92_21420, anr:Ana3638_16295, vsh:BSZ05_05355, fbl:Fbal_0380, psl:Psta_4141, vfl:AL536_07680, vfl:AL536_07685, vfl:AL536_15465, vfl:AL536_13665, vfl:AL536_10505, vtu:IX91_10815, vfl:AL536_08655, vha:VIBHAR_01064